A KEGG organism pathway
Organism: Actinoalloteichus fjordicus (Prokaryotes > Bacteria > Actinomycetota > Actinoalloteichus)
The steps and any description are KEGG's general ones. This genome's genes are matched to them by orthology.

Genes
UA74_r21585: 16S ribosomal RNA [K01977]
UA74_r25145: 16S ribosomal RNA [K01977]
UA74_r28700: 16S ribosomal RNA [K01977]
UA74_r21580: 23S ribosomal RNA [K01980]
UA74_r25140: 23S ribosomal RNA [K01980]
UA74_r28695: 23S ribosomal RNA [K01980]
UA74_r21575: 5S ribosomal RNA [K01985]
UA74_r25135: 5S ribosomal RNA [K01985]
UA74_r28690: 5S ribosomal RNA [K01985]
UA74_10665: ribosomal protein S1 [K02945]
UA74_08940: ribosomal protein S2 [K02967]
UA74_02975: ribosomal protein S3 [K02982]
UA74_03135: ribosomal protein S4 [K02986]
UA74_03030: ribosomal protein S5 [K02988]
UA74_30005: ribosomal protein S6 [K02990]
UA74_02925: SSU ribosomal protein S7P [K02992]
UA74_03015: ribosomal protein S8 [K02994]
UA74_28035: SSU ribosomal protein S9P [K02996]
UA74_02940: SSU ribosomal protein S10P [K02946]
UA74_03130: SSU ribosomal protein S11P [K02948]
UA74_02920: SSU ribosomal protein S12P [K02950]
UA74_03125: SSU ribosomal protein S13P [K02952]
UA74_03010: ribosomal protein S14 [K02954]
UA74_21160: ribosomal protein S14 [K02954]
UA74_09390: ribosomal protein S15 [K02956]
UA74_08825: ribosomal protein S16 [K02959]
UA74_02990: SSU ribosomal protein S17P [K02961]
UA74_21165: ribosomal protein S18 [K02963]
UA74_30015: ribosomal protein S18 [K02963]
UA74_02965: ribosomal protein S19 [K02965]
UA74_08300: ribosomal protein S20 [K02968]
UA74_02840: LSU ribosomal protein L1P [K02863]
UA74_02960: ribosomal protein L2 [K02886]
UA74_02945: LSU ribosomal protein L3P [K02906]
UA74_02950: 50S ribosomal protein L4 [K02926]
UA74_03005: ribosomal protein L5 [K02931]
UA74_03020: ribosomal protein L6 [K02933]
UA74_30020: ribosomal protein L9 [K02939]
UA74_02850: ribosomal protein L10 [K02864]
UA74_11160: ribosomal protein L11 [K02867]
UA74_02855: ribosomal protein L7/L12 [K02935]
UA74_28040: ribosomal protein L13 [K02871]
UA74_02995: LSU ribosomal protein L14P [K02874]
UA74_03040: ribosomal protein L15 [K02876]
UA74_02980: ribosomal protein L16 [K02878]
UA74_03145: ribosomal protein L17 [K02879]
UA74_03025: ribosomal protein L18 [K02881]
UA74_08845: ribosomal protein L19 [K02884]
UA74_21690: ribosomal protein L20 [K02887]
UA74_08205: ribosomal protein L21 [K02888]
UA74_02970: ribosomal protein L22 [K02890]
UA74_02955: ribosomal protein L23 [K02892]
UA74_03000: ribosomal protein L24 [K02895]
UA74_03620: ribosomal protein L25, Ctc-form [K02897]
UA74_08210: LSU ribosomal protein L27P [K02899]
UA74_21150: ribosomal protein L28 [K02902]
UA74_25705: ribosomal protein L28 [K02902]
UA74_02985: ribosomal protein L29 [K02904]
UA74_03035: ribosomal protein L30 [K02907]
UA74_06995: ribosomal protein L31 [K02909]
UA74_21140: ribosomal protein L31 [K02909]
UA74_21135: ribosomal protein L32 [K02911]
UA74_25595: ribosomal protein L32 [K02911]
UA74_02805: ribosomal protein L33 [K02913]
UA74_21155: ribosomal protein L33 [K02913]
UA74_30320: Ribosomal protein L34 [K02914]
UA74_21695: ribosomal protein L35 [K02916]

This pathway is Ribosome - Actinoalloteichus fjordicus.
KEGG pathway acad03010
Class: Genetic Information Processing > Translation
